Chromatin organisation > organelle machinery > plastid nucleoid-associated activities > regulatory protein (TCP34)
Actinidia chinensis, MapMan bin assignment (PLAZA 5.0)

Identifier: 12.6.2.2
Parent bin: Chromatin organisation > organelle machinery > plastid nucleoid-associated activities

Genes assigned to this bin (2):
- Actinidia15092
- Actinidia37429
